Organism: Anhinga rufa. Proteins placed by automatic annotation (unreviewed entries).

Other members. Genes: Pisd (ANHRUF_R07346, A0A7L3G5X2), Pcyt2 (ANHRUF_R02158, A0A7L3GEN8)

Pathway: phosphatidylethanolamine biosynthesis (phospholipid metabolism) in Anhinga rufa.
